Isopentenyl diphosphate biosynthesis via DXP pathway in Caryophanon tenue

Class: Isoprenoid biosynthesis. Proteins placed by automatic annotation (unreviewed entries).

Sub-pathway: isopentenyl diphosphate from 1-deoxy-D-xylulose 5-phosphate
Step 1 of 6: 1-deoxy-D-xylulose-5-phosphate reductoisomerase (EC 1.1.1.267). Genes: dxr (A6M13_10420, A0A1C0YKL3)
  2-C-methyl-D-erythritol 4-phosphate + NADP(+) = 1-deoxy-D-xylulose 5-phosphate + NADPH + H(+) [RHEA:13717]
Step 2 of 6: 2-C-methyl-D-erythritol 4-phosphate cytidylyltransferase (EC 2.7.7.60). Genes: ispD (A6M13_08360, A0A1C0YLD4)
  2-C-methyl-D-erythritol 4-phosphate + CTP + H(+) = 4-CDP-2-C-methyl-D-erythritol + diphosphate [RHEA:13429]
Step 3 of 6: 4-(cytidine 5'-diphospho)-2-C-methyl-D-erythritol kinase (EC 2.7.1.148). Genes: ispE (A6M13_14850, A0A1C0YCH4)
  4-CDP-2-C-methyl-D-erythritol + ATP = 4-CDP-2-C-methyl-D-erythritol 2-phosphate + ADP + H(+) [RHEA:18437]
Step 4 of 6: 2-C-methyl-D-erythritol 2,4-cyclodiphosphate synthase (EC 4.6.1.12). Genes: ispF (A6M13_08365, A0A1C0YLQ0)
  4-CDP-2-C-methyl-D-erythritol 2-phosphate = 2-C-methyl-D-erythritol 2,4-cyclic diphosphate + CMP [RHEA:23864]
Step 5 of 6: (E)-4-hydroxy-3-methylbut-2-enyl-diphosphate synthase (flavodoxin) (EC 1.17.7.3). Genes: ispG (A6M13_01635, A0A1C0YN45)
  (2E)-4-hydroxy-3-methylbut-2-enyl diphosphate + oxidized [flavodoxin] + H2O + 2 H(+) = 2-C-methyl-D-erythritol 2,4-cyclic diphosphate + reduced [flavodoxin] [RHEA:43604]
Step 6 of 6: 4-hydroxy-3-methylbut-2-enyl diphosphate reductase (EC 1.17.7.4). Genes: ispH (A6M13_01540, A0A1C0YN10)
  isopentenyl diphosphate + 2 oxidized [2Fe-2S]-[ferredoxin] + H2O = (2E)-4-hydroxy-3-methylbut-2-enyl diphosphate + 2 reduced [2Fe-2S]-[ferredoxin] + 2 H(+) [RHEA:24488]
  dimethylallyl diphosphate + 2 oxidized [2Fe-2S]-[ferredoxin] + H2O = (2E)-4-hydroxy-3-methylbut-2-enyl diphosphate + 2 reduced [2Fe-2S]-[ferredoxin] + 2 H(+) [RHEA:24825]
